Galactose metabolism in Sporanaerobacter acetigenes DSM 13106

Class: Carbohydrate metabolism. Proteins placed by automatic annotation (unreviewed entries).

Member: galactokinase (EC 2.7.1.6). Genes: galK (SAMN02745180_00170, A0A1M5SHK5)
  alpha-D-galactose + ATP = alpha-D-galactose 1-phosphate + ADP + H(+) [RHEA:13553]
Member: UDP-glucose--hexose-1-phosphate uridylyltransferase (EC 2.7.7.12). Genes: SAMN02745180_00171 (A0A1M5SHQ3)
  alpha-D-galactose 1-phosphate + UDP-alpha-D-glucose = alpha-D-glucose 1-phosphate + UDP-alpha-D-galactose [RHEA:13989]
Member: UDP-glucose 4-epimerase (EC 5.1.3.2). Genes: SAMN02745180_00169 (A0A1M5SHH1)
  UDP-alpha-D-glucose = UDP-alpha-D-galactose [RHEA:22168]
